Selenocompound metabolism in Microbacterium laevaniformans
Subsystem of 36807.3 (emmamglass/ProbioticsAndWomensHealth), a genome-scale metabolic model of Microbacterium laevaniformans. It holds 8 reactions and 26 genes.
The model file names no subsystems; reactions are grouped by the subsystem or pathway that their identifiers have in BiGG, VMH, KEGG or MetaCyc, so a group may be only a fragment of its pathway.
The model names genes by KEGG entries, such as rop:ROP_09870. These are probably homologs, not this organism's own genes.

reaction | equation | compartment | EC | gene rule | PMID
rxn23129_c: ATP:selenate adenylyltransferase | Selenate + ATP ⇌ PPi + Adenylylselenate | cytosol | 2.7.7.4 | rop:ROP_09870 or brc:BCCGELA001_32535 or cad:Curi_c25190 or agf:ET445_04525 or mio:AOA12_02150 or trb:HB776_07385 or bbt:BBta_6984 | -
rxn32752_c: Hydrogen selenide:NADP+ oxidoreductase | Selenite + 3 NADPH + 4 H+ ⇌ Selenide + 3 H2O + 3 NADP | cytosol | 1.8.1.-, 1.8.1.9 | coh:EAV92_17575 or psim:KR76_26690 or nad:NCTC11293_04798 or tsm:ASU32_13775 or kfv:AS188_07430 or goq:ACH46_10195 or mhos:CXR34_00060 or als:DJ013_04245 or gom:D7316_02706 | -
rxn27531_c: Selenide,Water Dikinase | H2O + ATP + Selenide ⇌ Selenophosphate + Phosphate + AMP + H+ | cytosol | 2.7.9.3 | pcay:FRD00_24015 | -
rxn16213_c: methaneselenol:NADP+ oxidoreductase | Methylselenic acid + 2 NADPH + 3 H+ ⇌ Methaneselenol + 2 H2O + 2 NADP | cytosol | 1.8.1.9 | coh:EAV92_17575 or psim:KR76_26690 or nad:NCTC11293_04798 or tsm:ASU32_13775 or kfv:AS188_07430 or goq:ACH46_10195 or mhos:CXR34_00060 or als:DJ013_04245 or gom:D7316_02706 | -
rxn03263_c: Selenomethionine methanethiol-lyase (deaminating) | Selenomethionine + H2O ⇌ Methaneselenol + NH3 + 2-Oxobutyrate | cytosol | 4.4.1.1, 4.4.1.11 | mhos:CXR34_12905 | -
rxn31264_c: O-phosphorylhomoserine phosphate-lyase (adding selenocysteine) | Selenocysteine + O-Phosphorylhomoserine ⇌ Phosphate + Selenocystathionine | cytosol | 2.5.1.48 | mhos:CXR34_13240 | -
rxn03379_c: Selenocystathionine L-homocysteine-lyase (deaminating) | Selenocystathionine + H2O ⇌ NH3 + Pyruvate + Selenohomocysteine | cytosol | 4.4.1.8 | mhos:CXR34_11395 | -
rxn16206_c: 5-methyltetrahydropteroyltri-L-glutamate:L-selenohomocysteine Se-methyltransferase | Selenohomocysteine + 5-Methyltetrahydropteroyltri-L-glutamate ⇌ Selenomethionine + Tetrahydropteroyltri-L-glutamate | cytosol | 2.1.1.13, 2.1.1.14 | mlv:CVS47_02554 or daa:AKL17_2636 or mih:BJP65_13790 or mhos:CXR34_02105 or mhos:CXR34_03915 or gry:D7I44_01340 | -